Organism: Homo sapiens

Components:
- KRT18 (Keratin, type I cytoskeletal 18, UniProt P05783)
- HIRA (Protein HIRA, UniProt P54198)
- PAN2 (PAN2-PAN3 deadenylation complex catalytic subunit PAN2, UniProt Q504Q3)
- PAN3 (PAN2-PAN3 deadenylation complex subunit PAN3, UniProt Q58A45)
- SPATA1 (Spermatogenesis-associated protein 1, UniProt Q5VX52)
- UBN2 (Ubinuclein-2, UniProt Q6ZU65)
- TLK2 (Serine/threonine-protein kinase tousled-like 2, UniProt Q86UE8)
- CDAN1 (Codanin-1, UniProt Q8IWY9)
- UBN1 (Ubinuclein-1, UniProt Q9NPG3)
- ASF1B (Histone chaperone ASF1B, UniProt Q9NVP2)
- TLK1 (Serine/threonine-protein kinase tousled-like 1, UniProt Q9UKI8)
- CADPS (Calcium-dependent secretion activator 1, UniProt Q9ULU8)
- ASF1A (Histone chaperone ASF1A, UniProt Q9Y294)
- CDIN1 (CDAN1-interacting nuclease 1, UniProt Q9Y2V0)
- CABIN1 (Calcineurin-binding protein cabin-1, UniProt Q9Y6J0)

hu.MAP: huMAP3_12963.1
Evidence: machine learning method evidence used in automatic assertion (ECO:0008004)

Complex: Predicted complex ASF1A-ASF1B-CABIN1-CADPS and others
Complex Portal accession: CPX-15938